Aminobenzoate degradation - Saccharophagus degradans
KEGG pathway sde00627
Organism: Saccharophagus degradans (Prokaryotes > Bacteria > other Gammaproteobacteria > Saccharophagus)
Genes are placed on KEGG's reference pathway by orthology. The organism may not use every step.
Class: Metabolism > Xenobiotics biodegradation and metabolism

[Reactions]
Benzoyl phosphate => Benzoate. Benzoyl phosphate + H2O <=> Benzoate + Orthophosphate (R01421, EC 3.6.1.7). Catalysed by acylphosphatase: Sde_3123.
Phenol => 4-Hydroxybenzoate. 4-Hydroxybenzoate <=> Phenol + CO2 (R01238, EC 4.1.1.61). Catalysed by flavin prenyltransferase: Sde_3360.
